Organism: Rhodovulum marinum. Proteins placed by automatic annotation (unreviewed entries).

Sub-pathway: 3-deoxy-D-manno-octulosonate from D-ribulose 5-phosphate
Step 2 of 3: 3-deoxy-8-phosphooctulonate synthase (EC 2.5.1.55). Genes: kdsA (EV662_105231, A0A4R2PYY4)
  D-arabinose 5-phosphate + phosphoenolpyruvate + H2O = 3-deoxy-alpha-D-manno-2-octulosonate-8-phosphate + phosphate [RHEA:14053]

Pathway: 3-deoxy-D-manno-octulosonate biosynthesis (carbohydrate biosynthesis) in Rhodovulum marinum.
